Glycine, serine and threonine metabolism in Pelagibaca bermudensis HTCC2601
Subsystem of EMBL GEMs Pelagibaca bermudensis HTCC2601, a genome-scale metabolic model of Pelagibaca bermudensis HTCC2601. It holds 3 reactions and 2 genes.
The model file names no subsystems; reactions are grouped by the subsystem or pathway that their identifiers have in BiGG, VMH, KEGG or MetaCyc, so a group may be only a fragment of its pathway.

- Betaine aldehyde + H2O + NAD+ => Glycine betaine + 2 H+ + NADH in the cytosol. Betaine-aldehyde dehydrogenase (EC 1.2.1.8), encoded by WP_007798784.1.
- Glycine + H+ + Lipoylprotein => CO2 + S Aminomethyldihydrolipoylprotein in the cytosol. Glycine-cleavage complex (EC 1.4.4.2), no gene assigned.
- L-Serine => H+ + Pyruvate + Ammonia in the cytosol. SER AL (EC 4.3.1.19), encoded by WP_007801154.1.